Pathway: Base excision repair - Pyrococcus woesei
KEGG pathway pwe03410
Organism: Pyrococcus woesei (Prokaryotes > Archaea > Methanobacteriota > Pyrococcus)
Genes are placed on KEGG's reference pathway by orthology. The organism may not use every step.
Only part of this genome's gene assignments is listed here.
Class: Genetic Information Processing > Replication and repair

Genes:
* fen (ACMFNG_09970): flap endonuclease-1 [K04799; EC 3.1.-.-]
* udg (ACMFNG_09820): uracil-DNA glycosylase [K21929; EC 3.2.2.27]
